# Photosynthesis > photophosphorylation > ATP synthase complex > assembly > assembly factor (BFA1)

Organism: Sequoiadendron giganteum
Source: MapMan bin assignment (PLAZA 5.0)

Genes assigned to this bin (1):
- SEGI_06128

Identifier: 1.1.9.3.2
Parent bin: Photosynthesis > photophosphorylation > ATP synthase complex > assembly
